Cysteine and methionine metabolism in unclassified Bacteroides (metagenomic species pangenome msp_0721)
Subsystem of Gut microbiome atlas model msp_0721, a genome-scale metabolic model of unclassified Bacteroides (metagenomic species pangenome msp_0721). It holds 23 reactions.
The model file names no subsystems; reactions are grouped by the subsystem or pathway that their identifiers have in BiGG, VMH, KEGG or MetaCyc, so a group may be only a fragment of its pathway.

1. serine O-acetyltransferase, EC 2.3.1.30
   Acetyl-CoA + L-Serine => CoA + O-Acetyl-L-serine  (cytosol)

2. O3-Acetyl-L-serine acetate-lyase (adding hydrogen sulfide), EC 2.5.1.47, 2.5.1.65, 4.2.99.8
   H2S + O-Acetyl-L-serine => Acetate + H+ + L-Cysteine  (cytosol)

3. L-Cysteine L-homocysteine-lyase (deaminating), EC 4.1.99.1, 4.4.1.1, 4.4.1.8
   H2O + L-Cysteine => NH3 + Pyruvate + H2S  (cytosol)

4. L-Cystine Lysteine-lyase (deaminating), EC 4.4.1.1, 4.4.1.8
   H2O + L-Cystine <=> NH3 + Pyruvate + Thiocysteine  (cytosol)

5. O-Acetyl-L-homoserine acetate-lyase (adding methanethiol), EC 2.5.1.49, 4.2.99.8, 4.2.99.10
   H2S + O-Acetyl-L-homoserine => Acetate + H+ + Homocysteine  (cytosol)

6. S-Adenosyl-L-homocysteine hydrolase, EC 3.3.1.1
   Adenosine + Homocysteine => H2O + S-Adenosyl-homocysteine  (cytosol)

7. S-Adenosyl-L-homocysteine homocysteinylribohydrolase, EC 3.2.2.9
   H2O + S-Adenosyl-homocysteine <=> Adenine + S-Ribosylhomocysteine  (cytosol)

8. Methylthioadenosine methylthioribohydrolase, EC 3.2.2.16, 3.2.2.9
   H2O + 5-Methylthioadenosine <=> Adenine + 5-Methylthio-D-ribose  (cytosol)

9. 5-Methyltetrahydrofolate:L-homocysteine S-methyltransferase, EC 2.1.1.13, 2.1.1.14
   5-Methyltetrahydrofolate + Homocysteine => L-Methionine + Tetrahydrofolate  (cytosol)

10. ATP:L-methione S-adenosyltransferase, EC 2.5.1.6
   H2O + ATP + L-Methionine <=> Phosphate + PPi + S-Adenosyl-L-methionine  (cytosol)

11. S-Adenosyl-L-methionine:DNA (cytosine-5-)-methyltransferase, EC 2.1.1.37
   S-Adenosyl-L-methionine + DNA cytosine => S-Adenosyl-homocysteine + H+ + DNA 5-methylcytosine  (cytosol)

12. 5-Methyltetrahydropteroyltri-L-glutamate:L-homocysteine, EC 2.1.1.14
   5-Methyltetrahydropteroyltri-L-glutamate + Homocysteine => L-Methionine + Tetrahydropteroyltri-L-glutamate  (cytosol)

13. L-Cysteine:2-oxoglutarate aminotransferase, EC 2.6.1.3, 2.6.1.1
   2-Oxoglutarate + L-Cysteine <=> L-Glutamate + Mercaptopyruvate  (cytosol)

14. L-Cysteate:2-oxoglutarate aminotransferase, EC 2.6.1.1
   2-Oxoglutarate + L-Cysteate <=> L-Glutamate + 3-Sulfopyruvate  (cytosol)

15. 3-Sulfino-L-alanine:2-oxoglutarate aminotransferase, EC 2.6.1.1
   L-Glutamate + 3-Sulfinopyruvate => 2-Oxoglutarate + 3-Sulfinoalanine  (cytosol)

16. 3-Sulfino-L-alanine 4-carboxy-lyase, EC 4.1.1.12
   H+ + 3-Sulfinoalanine <=> L-Alanine + Sulfur dioxide  (cytosol)

17. L-Serine hydro-lyase (deaminating), EC 4.3.1.17
   L-Serine <=> H2O + Dehydroalanine  (cytosol)

18. Acetyl-CoA:L-homoserine O-acetyltransferase, EC 2.3.1.31
   Acetyl-CoA + L-Homoserine => CoA + O-Acetyl-L-homoserine  (cytosol)

19. O-Acetyl-L-homoserine acetate-lyase (adding methanethiol), EC 2.5.1.49
   H2S2O3 + O-Acetyl-L-homoserine + trdrd => Acetate + Sulfite + Homocysteine + trdox  (cytosol)

20. Succinyl-CoA:L-homoserine O-succinyltransferase, EC 2.3.1.46
   Succinyl-CoA + L-Homoserine => CoA + O-Succinyl-L-homoserine  (cytosol)

21. S-Adenosylmethioninamine:putrescine 3-aminopropyltransferase, EC 2.5.1.16
   Putrescine + S-Adenosylmethioninamine => H+ + 5-Methylthioadenosine + Spermidine  (cytosol)

22. S-Adenosylmethioninamine:putrescine 3-aminopropyltransferase, EC 2.5.1.16, 2.5.1.22
   Spermidine + S-Adenosylmethioninamine => H+ + 5-Methylthioadenosine + Spermine  (cytosol)

23. L-methionine:oxidized-thioredoxin S-oxidoreductase, EC 1.8.4.13, 1.8.4.14
   L-Methionine S-oxide + trdrd => H2O + L-Methionine + trdox  (cytosol)